A KEGG organism pathway
Organism: Geomonas oryzisoli (Prokaryotes > Bacteria > Thermodesulfobacteriota > Geomonas)
Genes are placed on KEGG's reference pathway by orthology. The organism may not use every step.
Only part of this genome's gene assignments is listed here.

Reaction sequence 1
1) L-Serine <=> O-Acetyl-L-serine. L-Serine + Acetyl-CoA <=> O-Acetyl-L-serine + CoA (R00586, EC 2.3.1.30). Catalysed by serine O-acetyltransferase: cysE (KP004_11935).
2) O-Acetyl-L-serine + Hydrogen sulfide => L-Cysteine. O-Acetyl-L-serine + Hydrogen sulfide <=> L-Cysteine + Acetate (R00897, EC 2.5.1.47). Catalysed by cysteine synthase: cysK (KP004_08815).

Reaction sequence 2 (genes listed for only part of it)
1) L-Aspartate => 4-Phospho-L-aspartate. ATP + L-Aspartate <=> ADP + 4-Phospho-L-aspartate (R00480, EC 2.7.2.4). Catalysed by aspartate kinase: KP004_13725.
2) 4-Phospho-L-aspartate => L-Aspartate 4-semialdehyde. L-Aspartate 4-semialdehyde + Orthophosphate + NADP+ <=> 4-Phospho-L-aspartate + NADPH + H+ (R02291, EC 1.2.1.11). Catalysed by aspartate-semialdehyde dehydrogenase: KP004_15735, asd (KP004_15740).
3) L-Aspartate 4-semialdehyde <=> L-Homoserine. L-Homoserine + NAD+ <=> L-Aspartate 4-semialdehyde + NADH + H+ (R01773, EC 1.1.1.3). Catalysed by homoserine dehydrogenase: KP004_05445. Alternatively: L-Homoserine + NADP+ <=> L-Aspartate 4-semialdehyde + NADPH + H+ (R01775, EC 1.1.1.3). Catalysed by homoserine dehydrogenase: KP004_05445.
4) L-Homoserine <=> O-Succinyl-L-homoserine. Succinyl-CoA + L-Homoserine <=> CoA + O-Succinyl-L-homoserine (R01777, EC 2.3.1.46). Catalysed by homoserine O-acetyltransferase/O-succinyltransferase: KP004_00800.
5) O-Succinyl-L-homoserine => L-Cystathionine. Reaction R03260.
6) From the product of step 3: L-Homoserine => O-Phospho-L-homoserine. Reaction R01771.
7) O-Phospho-L-homoserine => L-Cystathionine. Reaction R13363.
8) L-Cystathionine => L-Homocysteine. L-Cystathionine + H2O <=> L-Homocysteine + Ammonia + Pyruvate (R01286, EC 4.4.1.13). Catalysed by cysteine-S-conjugate beta-lyase: KP004_10025, KP004_10030; cysteine-S-conjugate beta-lyase: KP004_19925.
9) L-Homocysteine => L-Methionine. 5-Methyltetrahydrofolate + L-Homocysteine <=> Tetrahydrofolate + L-Methionine (R00946, EC 2.1.1.13). Catalysed by 5-methyltetrahydrofolate--homocysteine methyltransferase: KP004_17670; methionine synthase / methylenetetrahydrofolate reductase (NADH): KP004_02345. Alternatively: 5-Methyltetrahydropteroyltri-L-glutamate + L-Homocysteine <=> Tetrahydropteroyltri-L-glutamate + L-Methionine (R04405, EC 2.1.1.14). Catalysed by 5-methyltetrahydropteroyltriglutamate--homocysteine methyltransferase: metE (KP004_06500).

Reaction sequence 3 (genes listed for only part of it)
1) L-Methionine => S-Adenosyl-L-methionine. Orthophosphate + Diphosphate + S-Adenosyl-L-methionine <=> ATP + L-Methionine + H2O (R00177, EC 2.5.1.6). Catalysed by S-adenosylmethionine synthetase: KP004_04120, metK (KP004_13340).
2) S-Adenosyl-L-methionine => S-Adenosyl-L-homocysteine. S-Adenosyl-L-methionine + DNA cytosine <=> S-Adenosyl-L-homocysteine + 5-Methylcytosine in DNA (R04858, EC 2.1.1.37). Catalysed by DNA (cytosine-5)-methyltransferase 1: KP004_03240.
3) S-Adenosyl-L-homocysteine => L-Homocysteine. S-Adenosyl-L-homocysteine + H2O <=> Adenosine + L-Homocysteine (R00192, EC 3.13.2.1). Catalysed by adenosylhomocysteinase: ahcY (KP004_13315).
4) L-Serine + L-Homocysteine => L-Cystathionine. Reaction R01290.

Further reactions
  5'-Methylthioadenosine => 5-Methylthio-D-ribose. 5'-Methylthioadenosine + H2O <=> Adenine + 5-Methylthio-D-ribose (R01401, EC 3.2.2.9). Catalysed by adenosylhomocysteine nucleosidase: KP004_15905.
  5'-Methylthioadenosine => S-Methyl-5-thio-D-ribose 1-phosphate. 5'-Methylthioadenosine + Orthophosphate <=> Adenine + S-Methyl-5-thio-D-ribose 1-phosphate (R01402, EC 2.4.2.28). Catalysed by 5'-methylthioadenosine phosphorylase: mtnP (KP004_11870); purine-nucleoside/S-methyl-5'-thioadenosine phosphorylase / adenosine deaminase: pgeF (KP004_16280).
  S-Methyl-5-thio-D-ribose 1-phosphate <=> S-Methyl-5-thio-D-ribulose 1-phosphate (R04420, EC 5.3.1.23). Catalysed by methylthioribose-1-phosphate isomerase: mtnA (KP004_00475).
  S-Adenosyl-L-homocysteine => S-Ribosyl-L-homocysteine. S-Adenosyl-L-homocysteine + H2O <=> S-Ribosyl-L-homocysteine + Adenine (R00194, EC 3.2.2.9). Catalysed by adenosylhomocysteine nucleosidase: KP004_15905.
  Methanethiol => L-Methionine. O-Acetyl-L-homoserine + Methanethiol <=> L-Methionine + Acetate (R00651, EC 2.5.1.49). Catalysed by O-acetylhomoserine (thiol)-lyase: KP004_04100, KP004_08810, KP004_15170.
  L-Homoserine => O-Acetyl-L-homoserine. Acetyl-CoA + L-Homoserine <=> CoA + O-Acetyl-L-homoserine (R01776, EC 2.3.1.31). Catalysed by homoserine O-acetyltransferase/O-succinyltransferase: KP004_00800.
  O-Acetyl-L-homoserine => L-Homocysteine. O-Acetyl-L-homoserine + Hydrogen sulfide <=> L-Homocysteine + Acetate (R01287, EC 2.5.1.49). Catalysed by O-acetylhomoserine (thiol)-lyase: KP004_04100, KP004_08810, KP004_15170.
  O-Acetyl-L-homoserine => L-Homocysteine. O-Acetyl-L-homoserine + Thiosulfate + Thioredoxin + H+ <=> L-Homocysteine + Sulfite + Thioredoxin disulfide + Acetate (R02026). Catalysed by O-acetylhomoserine (thiol)-lyase: KP004_04100, KP004_08810, KP004_15170.
  2-Oxobutanoate <=> (S)-2-Aminobutanoate. (S)-2-Aminobutanoate + 2-Oxoglutarate <=> 2-Oxobutanoate + L-Glutamate (R10991, EC 2.6.1.42). Catalysed by branched-chain amino acid aminotransferase: KP004_02130.
  L-Cysteine <=> Pyruvate. L-Cysteine + H2O <=> Hydrogen sulfide + Pyruvate + Ammonia (R00782, EC 4.4.1.13). Catalysed by cysteine-S-conjugate beta-lyase: KP004_10025, KP004_10030; cysteine-S-conjugate beta-lyase: KP004_19925.
  3-Sulfino-L-alanine => 3-Sulfinylpyruvate. 3-Sulfino-L-alanine + 2-Oxoglutarate <=> 3-Sulfinylpyruvate + L-Glutamate (R02619, EC 2.6.1.1). Catalysed by aspartate aminotransferase: KP004_04105.
  L-Cysteine <=> Mercaptopyruvate. L-Cysteine + 2-Oxoglutarate <=> Mercaptopyruvate + Glutamate (R00896, EC 2.6.1.1). Catalysed by aspartate aminotransferase: KP004_04105.
  L-Cysteate <=> 3-Sulfopyruvate. L-Cysteate + 2-Oxoglutarate <=> 3-Sulfopyruvate + L-Glutamate (R02433, EC 2.6.1.1). Catalysed by aspartate aminotransferase: KP004_04105.
  L-Cystine => Thiocysteine. L-Cystine + H2O <=> Pyruvate + Ammonia + Thiocysteine (R02408, EC 4.4.1.13). Catalysed by cysteine-S-conjugate beta-lyase: KP004_10025, KP004_10030; cysteine-S-conjugate beta-lyase: KP004_19925.
  3-Phosphonooxypyruvate <=> 3-Phospho-D-glycerate. 3-Phospho-D-glycerate + NAD+ <=> 3-Phosphonooxypyruvate + NADH + H+ (R01513, EC 1.1.1.95). Catalysed by D-3-phosphoglycerate dehydrogenase / 2-oxoglutarate reductase: serA (KP004_08710).
  O-Phospho-L-serine => L-Cysteine. O-Phospho-L-serine + Hydrogen sulfide <=> L-Cysteine + Orthophosphate (R07274, EC 2.5.1.47). Catalysed by cysteine synthase: cysK.
  O-Acetyl-L-serine => S-Sulfo-L-cysteine. O-Acetyl-L-serine + Thiosulfate <=> S-Sulfo-L-cysteine + Acetate (R03132, EC 2.5.1.144). Catalysed by S-sulfo-L-cysteine synthase (O-acetyl-L-serine-dependent): KP004_04770.
  (2R)-3-Sulfolactate <=> 3-Sulfopyruvate. (2R)-3-Sulfolactate + NAD+ <=> 3-Sulfopyruvate + NADH + H+ (R07136, EC 1.1.1.37). Catalysed by malate dehydrogenase: mdh (KP004_06240).

Name of this pathway: Cysteine and methionine metabolism - Geomonas oryzisoli
KEGG pathway ger00270
Class: Metabolism > Amino acid metabolism

Cysteine and methionine are sulfur-containing amino acids. Cysteine is synthesized from serine through different pathways in different organism groups. In bacteria and plants, cysteine is converted from serine (via acetylserine) by transfer of hydrogen sulfide. In animals, methionine-derived homocysteine is used as sulfur source and its condensation product with serine (cystathionine) is converted to cysteine. Cysteine is metabolized to pyruvate in multiple routes. Methionine is an essential amino acid, which animals cannot synthesize. In bacteria and plants, methionine is synthesized from aspartate. S-Adenosylmethionine (SAM), synthesized from methionine and ATP, is a methyl group donor in many important transfer reactions including DNA methylation for regulation of gene expression. SAM may also be used to regenerate methionine in the methionine salvage pathway.

Modules complete in this genome
  Cysteine biosynthesis, serine => cysteine (M00021)
